Organism: Tarenaya hassleriana
Source: MapMan bin assignment (PLAZA 5.0)

Methylesterase (72):
THA.LOC104798897, THA.LOC104799486, THA.LOC104799603, THA.LOC104801281, THA.LOC104801310, THA.LOC104801588, THA.LOC104801685, THA.LOC104801695, THA.LOC104802121, THA.LOC104802147, THA.LOC104802289, THA.LOC104802455, THA.LOC104802585, THA.LOC104803069, THA.LOC104803699, THA.LOC104803700, THA.LOC104803701, THA.LOC104803781, THA.LOC104804131, THA.LOC104804812, THA.LOC104805484, THA.LOC104806722, THA.LOC104808285, THA.LOC104809101, THA.LOC104810182,
THA.LOC104810394, THA.LOC104810395, THA.LOC104810396, THA.LOC104810588, THA.LOC104811078, THA.LOC104811145, THA.LOC104811323, THA.LOC104811653, THA.LOC104811918, THA.LOC104815068, THA.LOC104815069, THA.LOC104815596, THA.LOC104815598, THA.LOC104816046, THA.LOC104816058, THA.LOC104816487, THA.LOC104816488, THA.LOC104816683, THA.LOC104816885, THA.LOC104817076, THA.LOC104817233, THA.LOC104817235, THA.LOC104817436, THA.LOC104817452, THA.LOC104818292,
THA.LOC104818510, THA.LOC104818585, THA.LOC104818732, THA.LOC104818733, THA.LOC104818907, THA.LOC104819317, THA.LOC104820095, THA.LOC104820101, THA.LOC104820306, THA.LOC104821363, THA.LOC104821570, THA.LOC104821731, THA.LOC104822583, THA.LOC104822614, THA.LOC104822996, THA.LOC104823521, THA.LOC104825960, THA.LOC104825964, THA.LOC104826949, THA.LOC104826951, THA.LOC104827332, THA.LOC104827696

Methylesterase inhibitor (12):
THA.LOC104801632, THA.LOC104802648, THA.LOC104802649, THA.LOC104803096, THA.LOC104808963, THA.LOC104810183, THA.LOC104810184, THA.LOC104816708, THA.LOC104817105, THA.LOC104820282, THA.LOC104825373, THA.LOC104825839

MapMan bin: Cell wall organisation > pectin > homogalacturonan > modification and degradation
Identifier: 21.3.1.2
Parent bin: Cell wall organisation > pectin > homogalacturonan
Child terms with annotated genes: Cell wall organisation > pectin > homogalacturonan > modification and degradation > pectin methylesterase (72); Cell wall organisation > pectin > homogalacturonan > modification and degradation > pectin methylesterase inhibitor (12)
